Clusters of the STRING functional association network
Organism: Streptomyces cellulosae

Mixed, incl. Ribosomal protein L11 methyltransferase (PrmA), and Oxidoreductase FAD-binding domain: GCA_000721105_00037; GCA_000721105_00038; GCA_000721105_00041; GCA_000721105_00042; GCA_000721105_00043
Mixed, incl. D-arabinono-1,4-lactone oxidase , and Aromatic acid exporter family member 1: GCA_000721105_03132; GCA_000721105_03135; GCA_000721105_03136; GCA_000721105_03137; GCA_000721105_03888; GCA_000721105_03889; GCA_000721105_05367; GCA_000721105_05368; GCA_000721105_05499; GCA_000721105_05500; GCA_000721105_05501; GCA_000721105_05503; GCA_000721105_08273; GCA_000721105_08274
Mixed, incl. D-arabinono-1,4-lactone oxidase , and Aromatic acid exporter family member 1: GCA_000721105_05499; GCA_000721105_05500; GCA_000721105_05501; GCA_000721105_05503; GCA_000721105_08273; GCA_000721105_08274
Mixed, incl. Pirin, and Aminoacyl-tRNA editing domain: GCA_000721105_03132; GCA_000721105_03135; GCA_000721105_03136; GCA_000721105_03137; GCA_000721105_05367; GCA_000721105_05368
Mostly uncharacterized, incl. Transglycosylase-like domain, and PRC-barrel domain: GCA_000721105_00346; GCA_000721105_02326; GCA_000721105_03095; GCA_000721105_03096; GCA_000721105_03715; GCA_000721105_03716; GCA_000721105_03717; GCA_000721105_03718; GCA_000721105_03719; GCA_000721105_04226; GCA_000721105_05627; GCA_000721105_05628; GCA_000721105_05629; GCA_000721105_05630; GCA_000721105_05631; GCA_000721105_05665; GCA_000721105_05673; GCA_000721105_05674; GCA_000721105_05675; GCA_000721105_07012; GCA_000721105_07013; GCA_000721105_07587; GCA_000721105_07589; GCA_000721105_07590; GCA_000721105_07593; GCA_000721105_07842; GCA_000721105_07844; GCA_000721105_07845; GCA_000721105_07846; GCA_000721105_08368; GCA_000721105_08794; GCA_000721105_08795
Mixed, incl. Transglycosylase-like domain, and PRC-barrel domain: GCA_000721105_00346; GCA_000721105_03095; GCA_000721105_03096; GCA_000721105_03715; GCA_000721105_03716; GCA_000721105_03717; GCA_000721105_03718; GCA_000721105_03719; GCA_000721105_04226; GCA_000721105_07012; GCA_000721105_07013; GCA_000721105_07589; GCA_000721105_07590; GCA_000721105_08368; GCA_000721105_08794; GCA_000721105_08795
Mixed, incl. Transglycosylase-like domain, and PRC-barrel domain: GCA_000721105_00346; GCA_000721105_03095; GCA_000721105_03096; GCA_000721105_04226; GCA_000721105_07012; GCA_000721105_07013; GCA_000721105_07589; GCA_000721105_07590; GCA_000721105_08368; GCA_000721105_08794; GCA_000721105_08795
Mixed, incl. Transglycosylase-like domain: GCA_000721105_00346; GCA_000721105_04226; GCA_000721105_07012; GCA_000721105_07013; GCA_000721105_08794; GCA_000721105_08795
PRC-barrel domain, and Sodium:solute symporter family: GCA_000721105_03095; GCA_000721105_03096; GCA_000721105_07589; GCA_000721105_07590; GCA_000721105_08368
Mixed, incl. Regulation of translational elongation, and acyl-CoA hydrolase activity: GCA_000721105_03715; GCA_000721105_03716; GCA_000721105_03717; GCA_000721105_03718; GCA_000721105_03719
Mostly uncharacterized, incl. Helix-turn-helix domain, rpiR family, and Antibiotic biosynthesis monooxygenase: GCA_000721105_02326; GCA_000721105_05627; GCA_000721105_05628; GCA_000721105_05629; GCA_000721105_05630; GCA_000721105_05631; GCA_000721105_05665; GCA_000721105_05673; GCA_000721105_05674; GCA_000721105_05675; GCA_000721105_07842; GCA_000721105_07844; GCA_000721105_07845; GCA_000721105_07846
Mixed, incl. Transcriptional regulator PadR-like family: GCA_000721105_02326; GCA_000721105_07842; GCA_000721105_07844; GCA_000721105_07845; GCA_000721105_07846
Mixed, incl. Helix-turn-helix domain, rpiR family, and Antibiotic biosynthesis monooxygenase: GCA_000721105_05627; GCA_000721105_05628; GCA_000721105_05629; GCA_000721105_05630; GCA_000721105_05631
Galactosidase activity, and Cellulase (glycosyl hydrolase family 5): GCA_000721105_00002; GCA_000721105_00069; GCA_000721105_00238; GCA_000721105_00565; GCA_000721105_00700; GCA_000721105_00827; GCA_000721105_00828; GCA_000721105_00835; GCA_000721105_00934; GCA_000721105_00973; GCA_000721105_00975; GCA_000721105_01015; GCA_000721105_01016; GCA_000721105_01118; GCA_000721105_01120; GCA_000721105_01185; GCA_000721105_02392; GCA_000721105_02619; GCA_000721105_02624; GCA_000721105_02836; GCA_000721105_02868; GCA_000721105_03477; GCA_000721105_03514; GCA_000721105_03521; GCA_000721105_03600; GCA_000721105_03604; GCA_000721105_03725; GCA_000721105_03726; GCA_000721105_04013; GCA_000721105_04287; GCA_000721105_04325; GCA_000721105_04799; GCA_000721105_05121; GCA_000721105_05331; GCA_000721105_05369; GCA_000721105_05444; GCA_000721105_05445; GCA_000721105_05557; GCA_000721105_05558; GCA_000721105_05862; GCA_000721105_06048; GCA_000721105_06055; GCA_000721105_06060; GCA_000721105_06264; GCA_000721105_06331; GCA_000721105_06547; GCA_000721105_06694; GCA_000721105_06718; GCA_000721105_06719; GCA_000721105_07277; GCA_000721105_07556; GCA_000721105_07608; GCA_000721105_08006; GCA_000721105_08278; GCA_000721105_08340; GCA_000721105_08836; GCA_000721105_08897; GCA_000721105_08921
Galactosidase activity, and Aldose 1-epimerase: GCA_000721105_00002; GCA_000721105_00069; GCA_000721105_00238; GCA_000721105_00700; GCA_000721105_00835; GCA_000721105_00934; GCA_000721105_00973; GCA_000721105_00975; GCA_000721105_01015; GCA_000721105_01016; GCA_000721105_01120; GCA_000721105_01185; GCA_000721105_02619; GCA_000721105_02868; GCA_000721105_03514; GCA_000721105_03521; GCA_000721105_04325; GCA_000721105_05331; GCA_000721105_05444; GCA_000721105_05445; GCA_000721105_05557; GCA_000721105_06048; GCA_000721105_06055; GCA_000721105_06060; GCA_000721105_06264; GCA_000721105_06331; GCA_000721105_06694; GCA_000721105_06719; GCA_000721105_07277; GCA_000721105_07608; GCA_000721105_08006; GCA_000721105_08278; GCA_000721105_08340; GCA_000721105_08921
Galactosidase activity: GCA_000721105_00002; GCA_000721105_00069; GCA_000721105_00238; GCA_000721105_00700; GCA_000721105_00835; GCA_000721105_00934; GCA_000721105_00973; GCA_000721105_00975; GCA_000721105_01185; GCA_000721105_02619; GCA_000721105_05331; GCA_000721105_05444; GCA_000721105_05445; GCA_000721105_05557; GCA_000721105_06048; GCA_000721105_06055; GCA_000721105_06060; GCA_000721105_06264; GCA_000721105_06331; GCA_000721105_06694; GCA_000721105_06719; GCA_000721105_07277; GCA_000721105_08278; GCA_000721105_08340; GCA_000721105_08921
Galactosidase activity: GCA_000721105_00002; GCA_000721105_00700; GCA_000721105_00835; GCA_000721105_00934; GCA_000721105_01185; GCA_000721105_02619; GCA_000721105_05331; GCA_000721105_05557; GCA_000721105_06048; GCA_000721105_06055; GCA_000721105_06264; GCA_000721105_06331; GCA_000721105_06694; GCA_000721105_06719; GCA_000721105_07277; GCA_000721105_08340; GCA_000721105_08921
Beta-galactosidase trimerisation domain, and Beta galactosidase small chain: GCA_000721105_00700; GCA_000721105_01185; GCA_000721105_02619; GCA_000721105_05331; GCA_000721105_06055; GCA_000721105_06264; GCA_000721105_06331; GCA_000721105_08921
Aldose 1-epimerase, and Alpha galactosidase A: GCA_000721105_00835; GCA_000721105_05557; GCA_000721105_06694; GCA_000721105_06719; GCA_000721105_08340
Glycosyl hydrolase family 1, and Glycosyl hydrolases family 2, sugar binding domain: GCA_000721105_00069; GCA_000721105_00238; GCA_000721105_00973; GCA_000721105_00975; GCA_000721105_08278
Beta-galactosidase activity, and Cellulase (glycosyl hydrolase family 5): GCA_000721105_01015; GCA_000721105_01016; GCA_000721105_02868; GCA_000721105_03514; GCA_000721105_04325; GCA_000721105_08006
Cellulose degradation, and Cyanoamino acid metabolism: GCA_000721105_00565; GCA_000721105_00827; GCA_000721105_00828; GCA_000721105_01118; GCA_000721105_02392; GCA_000721105_02624; GCA_000721105_02836; GCA_000721105_03477; GCA_000721105_03600; GCA_000721105_03604; GCA_000721105_03725; GCA_000721105_03726; GCA_000721105_04013; GCA_000721105_04287; GCA_000721105_04799; GCA_000721105_05121; GCA_000721105_05369; GCA_000721105_05558; GCA_000721105_05862; GCA_000721105_06547; GCA_000721105_06718; GCA_000721105_07556; GCA_000721105_08836; GCA_000721105_08897
Cellulose degradation, and Cellulase (glycosyl hydrolase family 5): GCA_000721105_00827; GCA_000721105_00828; GCA_000721105_02392; GCA_000721105_02836; GCA_000721105_03477; GCA_000721105_04013; GCA_000721105_04799; GCA_000721105_05121; GCA_000721105_05369; GCA_000721105_05558; GCA_000721105_05862; GCA_000721105_07556; GCA_000721105_08836; GCA_000721105_08897
Glycosyl hydrolases family 6, and Cellulase (glycosyl hydrolase family 5): GCA_000721105_00827; GCA_000721105_00828; GCA_000721105_03477; GCA_000721105_04013; GCA_000721105_08897
Cellulase activity, and Carbohydrate binding domain X2: GCA_000721105_02836; GCA_000721105_05558; GCA_000721105_05862; GCA_000721105_07556; GCA_000721105_08836
Fibronectin type III-like domain, and Glycosyl hydrolase family 1: GCA_000721105_00565; GCA_000721105_01118; GCA_000721105_02624; GCA_000721105_03600; GCA_000721105_03604; GCA_000721105_03725; GCA_000721105_03726; GCA_000721105_04287; GCA_000721105_06547; GCA_000721105_06718
Fibronectin type III-like domain: GCA_000721105_00565; GCA_000721105_01118; GCA_000721105_02624; GCA_000721105_04287; GCA_000721105_06718
NPCBM-associated, NEW3 domain of alpha-galactosidase, and Glycosyl hydrolases family 31: GCA_000721105_01335; GCA_000721105_01336; GCA_000721105_01337; GCA_000721105_01339; GCA_000721105_01340; GCA_000721105_01341; GCA_000721105_01342; GCA_000721105_01343; GCA_000721105_01344; GCA_000721105_01345
NPCBM-associated, NEW3 domain of alpha-galactosidase, and Glycosyl hydrolases family 31: GCA_000721105_01339; GCA_000721105_01341; GCA_000721105_01342; GCA_000721105_01343; GCA_000721105_01344
Mixed, incl. Hexosaminidase activity, and Chitin binding: GCA_000721105_00394; GCA_000721105_00925; GCA_000721105_01121; GCA_000721105_01192; GCA_000721105_01193; GCA_000721105_02362; GCA_000721105_02489; GCA_000721105_03278; GCA_000721105_03618; GCA_000721105_03645; GCA_000721105_04544; GCA_000721105_05237; GCA_000721105_05997; GCA_000721105_06511; GCA_000721105_06599; GCA_000721105_06670; GCA_000721105_06863; GCA_000721105_07903; GCA_000721105_08589
Hexosaminidase activity, and Glyco_18: GCA_000721105_01121; GCA_000721105_02362; GCA_000721105_02489; GCA_000721105_03278; GCA_000721105_03618; GCA_000721105_03645; GCA_000721105_04544; GCA_000721105_05237; GCA_000721105_05997; GCA_000721105_06599; GCA_000721105_08589
Glyco_18, and Chitin-binding domain type 3: GCA_000721105_02362; GCA_000721105_04544; GCA_000721105_05997; GCA_000721105_06599; GCA_000721105_08589
Oxidoreductase activity, acting on NAD(P)H, quinone or similar compound as acceptor, and NAD(P)H-binding: GCA_000721105_00380; GCA_000721105_00848; GCA_000721105_00855; GCA_000721105_01059; GCA_000721105_01216; GCA_000721105_01218; GCA_000721105_01795; GCA_000721105_01906; GCA_000721105_03566; GCA_000721105_04138; GCA_000721105_04437; GCA_000721105_04438; GCA_000721105_04439; GCA_000721105_04440; GCA_000721105_04441; GCA_000721105_04442; GCA_000721105_04443; GCA_000721105_04444; GCA_000721105_04445; GCA_000721105_04446; GCA_000721105_04888; GCA_000721105_05267; GCA_000721105_05304; GCA_000721105_05305; GCA_000721105_05306; GCA_000721105_05307; GCA_000721105_05308; GCA_000721105_05309; GCA_000721105_05311; GCA_000721105_05425; GCA_000721105_05428; GCA_000721105_05440; GCA_000721105_05706; GCA_000721105_05844; GCA_000721105_06647; GCA_000721105_06648; GCA_000721105_06649; GCA_000721105_06650; GCA_000721105_06651; GCA_000721105_06652; GCA_000721105_06653; GCA_000721105_06654; GCA_000721105_06655; GCA_000721105_06656; GCA_000721105_06657; GCA_000721105_06658; GCA_000721105_06659; GCA_000721105_06660; GCA_000721105_06837; GCA_000721105_06846; GCA_000721105_06966; GCA_000721105_07377; GCA_000721105_07551; GCA_000721105_07567; GCA_000721105_08029; GCA_000721105_08238; GCA_000721105_08426; GCA_000721105_08669; GCA_000721105_08674; GCA_000721105_08733
Mixed, incl. Polysaccharide degradation, and Glycosyl hydrolases family 43: GCA_000721105_00352; GCA_000721105_00354; GCA_000721105_00387; GCA_000721105_00823; GCA_000721105_00825; GCA_000721105_00826; GCA_000721105_01796; GCA_000721105_01824; GCA_000721105_01870; GCA_000721105_01871; GCA_000721105_01957; GCA_000721105_02548; GCA_000721105_02585; GCA_000721105_02617; GCA_000721105_02620; GCA_000721105_03061; GCA_000721105_03481; GCA_000721105_03924; GCA_000721105_04127; GCA_000721105_04369; GCA_000721105_04639; GCA_000721105_04926; GCA_000721105_05279; GCA_000721105_05347; GCA_000721105_05837; GCA_000721105_05838; GCA_000721105_06299; GCA_000721105_06300; GCA_000721105_06302; GCA_000721105_06303; GCA_000721105_06306; GCA_000721105_06692; GCA_000721105_06960; GCA_000721105_07055; GCA_000721105_07056; GCA_000721105_07057; GCA_000721105_07058; GCA_000721105_07060; GCA_000721105_07062; GCA_000721105_07063; GCA_000721105_07186; GCA_000721105_07673; GCA_000721105_08236; GCA_000721105_08237; GCA_000721105_08239; GCA_000721105_08288; GCA_000721105_08289; GCA_000721105_08290; GCA_000721105_08291; GCA_000721105_08339; GCA_000721105_08341; GCA_000721105_08342; GCA_000721105_08386
